Pathway: alpha-Linolenic acid metabolism - Sulfuritalea hydrogenivorans
KEGG pathway shd00592
Organism: Sulfuritalea hydrogenivorans (Prokaryotes > Bacteria > Betaproteobacteria > Sulfuritalea)
Genes are placed on KEGG's reference pathway by orthology. The organism may not use every step.
Class: Metabolism > Lipid metabolism

Reactions
- 3-Oxo-OPC8-CoA => OPC6-CoA. OPC6-CoA + Acetyl-CoA <=> CoA + 3-Oxo-OPC8-CoA (R07891, EC 2.3.1.16). Catalysed by acetyl-CoA acyltransferase: SUTH_01484.
- 3-Oxo-OPC6-CoA => OPC4-CoA. OPC4-CoA + Acetyl-CoA <=> CoA + 3-Oxo-OPC6-CoA (R07895, EC 2.3.1.16). Catalysed by acetyl-CoA acyltransferase: SUTH_01484.
- 3-Oxo-OPC4-CoA => (+)-7-Isojasmonic acid CoA. (+)-7-Isojasmonic acid CoA + Acetyl-CoA <=> CoA + 3-Oxo-OPC4-CoA (R07899, EC 2.3.1.16). Catalysed by acetyl-CoA acyltransferase: SUTH_01484.
